phaeogem Pleurocladia lacustris: mixed acid fermentation
Organism: Pleurocladia lacustris
10 reactions and 37 genes.

1. alcohol dehydrogenase (NAD+)
   ethanol + NAD+ <=> acetaldehyde + NADH + H+  (cytosol)
   Genes: (P_lacustris_contig2_5698_1) or (P_lacustris_contig35_9281_1) or (P_lacustris_contig622_12763_1) or (P_lacustris_contig121_1583_1) or (P_lacustris_contig421_10302_1) or (P_lacustris_contig1411_2880_1 and P_lacustris_contig1411_2879_1) or (P_lacustris_contig1411_2880_1 and P_lacustris_contig1411_2879_1 and P_lacustris_contig622_12763_1) or (P_lacustris_contig233_6975_1) or (P_lacustris_contig215_6314_1) or (P_lacustris_contig776_14360_1)

2. D-lactate dehydrogenase
   (R)-lactate + NAD+ <=> pyruvate + NADH + H+  (cytosol)
   Genes: (P_lacustris_contig121_1576_1) or (P_lacustris_contig14_2783_1) or (P_lacustris_contig121_1576_1 and P_lacustris_contig121_1575_1) or (P_lacustris_contig121_1575_1)

3. (S)-Malate hydro-lyase
   (S)-malate <=> fumarate + H2O  (cytosol)
   Genes: (P_lacustris_contig723_13856_1) or (P_lacustris_contig132_2277_1) or (P_lacustris_contig96_15954_1) or (P_lacustris_contig1079_673_1)

4. succinate dehydrogenase (ubiquinone)
   a menaquinol + fumarate <=> a menaquinone + succinate  (cytosol)
   Genes: (P_lacustris_contig885_15327_1) or (P_lacustris_contig98_16116_1) or (P_lacustris_contig670_13314_1) or (P_lacustris_contig17_4415_1)

5. IDH (ambiguous)
   D-threo-isocitrate + NADP+ <=> 2-oxoglutarate + CO2 + NADPH  (cytosol)
   Genes: P_lacustris_contig1162_1248_1

6. (S)-malate:NAD+ oxidoreductase
   (S)-malate + NAD+ <=> oxaloacetate + NADH + H+  (cytosol)
   Genes: (P_lacustris_contig517_11554_1) or (P_lacustris_contig24_7204_1) or (P_lacustris_contig284_8271_1) or (P_lacustris_contig32_8839_1) or (P_lacustris_contig549_11916_1) or (P_lacustris_contig549_11916_1 and P_lacustris_contig32_8839_1) or (P_lacustris_contig32_8840_1)

7. Citrate oxaloacetate-lyase ((pro-3S)-CH2COO- -> acetyl-CoA)
   acetyl-CoA + H2O + oxaloacetate => citrate + CoA + H+  (cytosol)
   Genes: P_lacustris_contig372_9600_1

8. PEP carboxylase
   phosphoenolpyruvate + hydrogencarbonate => phosphate + oxaloacetate  (cytosol)
   Genes: (P_lacustris_contig13_2156_1) or (P_lacustris_contig174_4600_1)

9. ATP:pyruvate O2-phosphotransferase
   H+ + phosphoenolpyruvate + ADP => pyruvate + ATP  (cytosol)
   Genes: (P_lacustris_contig344_9202_1) or (P_lacustris_contig63_12860_1) or (P_lacustris_contig367_9528_1) or (P_lacustris_contig637_12926_1) or (P_lacustris_contig637_12925_1)

10. Acetyl-CoA:orthophosphate acetyltransferase
   phosphate + acetyl-CoA <=> acetyl phosphate + CoA  (cytosol)
   Genes: P_lacustris_contig572_12178_1

Genes: P_lacustris_contig2_5698_1, P_lacustris_contig35_9281_1, P_lacustris_contig622_12763_1, P_lacustris_contig121_1583_1, P_lacustris_contig421_10302_1, P_lacustris_contig1411_2880_1, P_lacustris_contig1411_2879_1, P_lacustris_contig233_6975_1, P_lacustris_contig215_6314_1, P_lacustris_contig776_14360_1, P_lacustris_contig372_9600_1, P_lacustris_contig121_1576_1, P_lacustris_contig14_2783_1, P_lacustris_contig121_1575_1, P_lacustris_contig723_13856_1, P_lacustris_contig132_2277_1, P_lacustris_contig96_15954_1, P_lacustris_contig1079_673_1, P_lacustris_contig1162_1248_1, P_lacustris_contig517_11554_1, P_lacustris_contig24_7204_1, P_lacustris_contig284_8271_1, P_lacustris_contig32_8839_1, P_lacustris_contig549_11916_1, P_lacustris_contig32_8840_1, P_lacustris_contig13_2156_1, P_lacustris_contig174_4600_1, P_lacustris_contig344_9202_1, P_lacustris_contig63_12860_1, P_lacustris_contig367_9528_1, P_lacustris_contig637_12926_1, P_lacustris_contig637_12925_1, P_lacustris_contig572_12178_1, P_lacustris_contig885_15327_1, P_lacustris_contig98_16116_1, P_lacustris_contig670_13314_1, P_lacustris_contig17_4415_1